# Pentose phosphate pathway - Nitrosopumilus zosterae
KEGG pathway nzt00030
Organism: Nitrosopumilus zosterae (Prokaryotes > Archaea > Nitrososphaerota > Nitrosopumilus)
Derived from the reference map by orthology, which does not show that the pathway is active here.
Class: Metabolism > Carbohydrate metabolism

[Pentose phosphate pathway (Pentose phosphate cycle) (module M00004, partly present)]
1) beta-D-Glucose 6-phosphate => D-Glucono-1,5-lactone 6-phosphate. Reaction R02736 or R10907. No gene is listed for this step.
2) D-Glucono-1,5-lactone 6-phosphate => 6-Phospho-D-gluconate. Reaction R02035. No gene is listed for this step.
3) 6-Phospho-D-gluconate => D-Ribulose 5-phosphate. Reaction R01528 or R10221. No gene is listed for this step.
4) D-Ribulose 5-phosphate <=> D-Xylulose 5-phosphate. Reaction R01529. No gene is listed for this step.
5) From the product of step 3: D-Ribulose 5-phosphate <=> D-Ribose 5-phosphate. D-Ribose 5-phosphate <=> D-Ribulose 5-phosphate (R01056, EC 5.3.1.6). Catalysed by ribose 5-phosphate isomerase A: NZOSNM25_001851.
6) D-Ribose 5-phosphate + D-Xylulose 5-phosphate <=> Sedoheptulose 7-phosphate + D-Glyceraldehyde 3-phosphate. Sedoheptulose 7-phosphate + D-Glyceraldehyde 3-phosphate <=> D-Ribose 5-phosphate + D-Xylulose 5-phosphate (R01641, EC 2.2.1.1). Catalysed by transketolase: NZOSNM25_001740, NZOSNM25_001741.
7) Sedoheptulose 7-phosphate + D-Glyceraldehyde 3-phosphate <=> D-Erythrose 4-phosphate + D-Fructose 6-phosphate (R08575, EC 2.2.1.2). Catalysed by transaldolase: NZOSNM25_001739.
8) D-Erythrose 4-phosphate + D-Xylulose 5-phosphate <=> D-Fructose 6-phosphate + D-Glyceraldehyde 3-phosphate. D-Fructose 6-phosphate + D-Glyceraldehyde 3-phosphate <=> D-Erythrose 4-phosphate + D-Xylulose 5-phosphate (R01067, EC 2.2.1.1). Catalysed by transketolase: NZOSNM25_001740, NZOSNM25_001741.
9) D-Fructose 6-phosphate <=> alpha-D-Glucose 6-phosphate. alpha-D-Glucose 6-phosphate <=> D-Fructose 6-phosphate (R13199, EC 5.3.1.9). Catalysed by glucose/mannose-6-phosphate isomerase: NZOSNM25_001937.
10) alpha-D-Glucose 6-phosphate <=> beta-D-Glucose 6-phosphate (R02739, EC 5.3.1.9). Catalysed by glucose/mannose-6-phosphate isomerase: NZOSNM25_001937.

[Further reactions]
* D-Fructose 1,6-bisphosphate <=> D-Glyceraldehyde 3-phosphate. D-Fructose 1,6-bisphosphate <=> Glycerone phosphate + D-Glyceraldehyde 3-phosphate (R01068, EC 4.1.2.13). Catalysed by fructose 1,6-bisphosphate aldolase/phosphatase: NZOSNM25_000839; fructose-bisphosphate aldolase / 2-amino-3,7-dideoxy-D-threo-hept-6-ulosonate synthase: NZOSNM25_001459.
* D-Ribose 5-phosphate <=> 5-Phospho-alpha-D-ribose 1-diphosphate. ATP + D-Ribose 5-phosphate <=> AMP + 5-Phospho-alpha-D-ribose 1-diphosphate (R01049, EC 2.7.6.1). Catalysed by ribose-phosphate pyrophosphokinase: NZOSNM25_000030.
* D-Fructose 1,6-bisphosphate => D-Fructose 6-phosphate. D-Fructose 1,6-bisphosphate + H2O <=> D-Fructose 6-phosphate + Orthophosphate (R00762, EC 3.1.3.11). Catalysed by fructose 1,6-bisphosphate aldolase/phosphatase: NZOSNM25_000839.
* alpha-D-Glucose 6-phosphate <=> beta-D-Fructose 6-phosphate (R02740, EC 5.3.1.9). Catalysed by glucose/mannose-6-phosphate isomerase: NZOSNM25_001937.
* D-Glycerate => 2-Phospho-D-glycerate. D-Glycerate + ATP <=> 2-Phospho-D-glycerate + ADP (R08572, EC 2.7.1.165). Catalysed by glycerate 2-kinase: NZOSNM25_000718.
* alpha-D-Ribose 1-phosphate <=> D-Ribose 5-phosphate (R01057, EC 5.4.2.2). Catalysed by phosphomannomutase / phosphoglucomutase: NZOSNM25_001844.

[Modules complete in this genome]
* PRPP biosynthesis, ribose-5P => PRPP (M00005)
